Organism: Capsicum annuum
Source: CannuumCyc enzyme list, placed on PMN pathways by enzyme name (computationally predicted pathway/genome database)

Reaction steps:
1. D-mannopyranose + ATP => D-mannopyranose 6-phosphate + ADP + H+ (EC 2.7.1.7)
   no enzyme is linked to this step in the database
2. D-mannopyranose 6-phosphate <=> β-D-fructofuranose 6-phosphate (EC 5.3.1.8)
   enzyme: mannose-6-phosphate isomerase, encoded by CA02g05570, CA02g23480, CA04g06320

Genes (3): CA02g05570, CA02g23480, CA04g06320

The pathway described above is: D-mannose degradation II

Identifier: PWY3O-1743
Synonyms: manoscat
Pathway class: D-Mannose-Degradation
Linked pathways: β-D-fructofuranose 6-phosphate -> glycolysis
Evidence in the reference record: computational
References: PMID 17248750
